L-lysine biosynthesis via DAP pathway in Massilia atriviolacea

Class: Amino-acid biosynthesis. Proteins placed by automatic annotation (unreviewed entries).

Sub-pathway: (S)-tetrahydrodipicolinate from L-aspartate
Step 1 of 4: aspartate kinase (EC 2.7.2.4). Genes: EJB06_06440 (A0A430HQN2)
  L-aspartate + ATP = 4-phospho-L-aspartate + ADP [RHEA:23776]
Step 2 of 4: aspartate-semialdehyde dehydrogenase (EC 1.2.1.11). Genes: asd (EJB06_11390, A0A430HMY8)
  L-aspartate 4-semialdehyde + phosphate + NADP(+) = 4-phospho-L-aspartate + NADPH + H(+) [RHEA:24284]
Step 3 of 4: 4-hydroxy-tetrahydrodipicolinate synthase (EC 4.3.3.7). Genes: dapA (EJB06_10940, A0A430HN01)
  L-aspartate 4-semialdehyde + pyruvate = (2S,4S)-4-hydroxy-2,3,4,5-tetrahydrodipicolinate + H2O + H(+) [RHEA:34171]
Step 4 of 4: 4-hydroxy-tetrahydrodipicolinate reductase (EC 1.17.1.8). Genes: dapB (EJB06_09975, A0A430HPM2)
  (S)-2,3,4,5-tetrahydrodipicolinate + NADP(+) + H2O = (2S,4S)-4-hydroxy-2,3,4,5-tetrahydrodipicolinate + NADPH + H(+) [RHEA:35331]
  (S)-2,3,4,5-tetrahydrodipicolinate + NAD(+) + H2O = (2S,4S)-4-hydroxy-2,3,4,5-tetrahydrodipicolinate + NADH + H(+) [RHEA:35323]

Sub-pathway: LL-2,6-diaminopimelate from (S)-tetrahydrodipicolinate (succinylase route)
Step 1 of 3: 2,3,4,5-tetrahydropyridine-2,6-dicarboxylate N-succinyltransferase (EC 2.3.1.117). Genes: dapD (EJB06_16680, A0A430HKB2)
  (S)-2,3,4,5-tetrahydrodipicolinate + succinyl-CoA + H2O = (S)-2-succinylamino-6-oxoheptanedioate + CoA [RHEA:17325]
Step 3 of 3: succinyl-diaminopimelate desuccinylase (EC 3.5.1.18). Genes: dapE (EJB06_16665, A0A430HKB8)
  N-succinyl-(2S,6S)-2,6-diaminopimelate + H2O = (2S,6S)-2,6-diaminopimelate + succinate [RHEA:22608]

Sub-pathway: DL-2,6-diaminopimelate from LL-2,6-diaminopimelate
Step 1 of 1: diaminopimelate epimerase (EC 5.1.1.7). Genes: dapF (EJB06_28055, A0A430HDY2)
  (2S,6S)-2,6-diaminopimelate = meso-2,6-diaminopimelate [RHEA:15393]

Sub-pathway: L-lysine from DL-2,6-diaminopimelate
Step 1 of 1: diaminopimelate decarboxylase (EC 4.1.1.20). Genes: lysA (EJB06_29375, A0A430HD17)
  meso-2,6-diaminopimelate + H(+) = L-lysine + CO2 [RHEA:15101]
